C5-Branched dibasic acid metabolism - Natrinema versiforme
KEGG pathway nvr00660
Organism: Natrinema versiforme (Prokaryotes > Archaea > Methanobacteriota > Natrinema)
Projected from a reference pathway through KEGG orthologs, so not all of it need apply to this organism.
Class: Metabolism > Carbohydrate metabolism

Isoleucine biosynthesis, pyruvate => 2-oxobutanoate (module M00535, complete in this genome):
1) Pyruvate => (R)-2-Methylmalate. Acetyl-CoA + Pyruvate + H2O <=> (R)-2-Methylmalate + CoA (R07399, EC 2.3.3.21). Catalysed by (R)-citramalate synthase: FEJ81_08910.
2) (R)-2-Methylmalate <=> 2-Methylmaleate. (R)-2-Methylmalate <=> 2-Methylmaleate + H2O (R03896, EC 4.2.1.35). Catalysed by 3-isopropylmalate/(R)-2-methylmalate dehydratase large subunit: leuC (FEJ81_05080), FEJ81_22630; 3-isopropylmalate/(R)-2-methylmalate dehydratase small subunit: leuD (FEJ81_05075), FEJ81_22635.
3) 2-Methylmaleate <=> D-erythro-3-Methylmalate. 2-Methylmaleate + H2O <=> D-erythro-3-Methylmalate (R03898, EC 4.2.1.35). Catalysed by 3-isopropylmalate/(R)-2-methylmalate dehydratase large subunit: leuC, FEJ81_22630; 3-isopropylmalate/(R)-2-methylmalate dehydratase small subunit: leuD, FEJ81_22635.
4) D-erythro-3-Methylmalate <=> 2-Oxobutanoate. 2-Oxobutanoate + CO2 + NADH + H+ <=> D-erythro-3-Methylmalate + NAD+ (R00994, EC 1.1.1.85). Catalysed by 3-isopropylmalate dehydrogenase: FEJ81_05065.

Further reactions:
- Pyruvate => Parapyruvate. Parapyruvate <=> 2 Pyruvate (R00008, EC 4.1.3.17). Catalysed by 4-hydroxy-4-methyl-2-oxoglutarate aldolase: FEJ81_22080.
- Pyruvate => (S)-2-Acetolactate. (S)-2-Acetolactate + CO2 <=> 2 Pyruvate (R00226, EC 2.2.1.6). Catalysed by acetolactate synthase I/II/III large subunit: ilvB (FEJ81_05100), FEJ81_14995, FEJ81_21980, FEJ81_22510; acetolactate synthase I/III small subunit: ilvN (FEJ81_05095).
- L-threo-3-Methylaspartate <=> L-Glutamate (R00262, EC 5.4.99.1). Catalysed by methylaspartate mutase sigma subunit: FEJ81_04070, FEJ81_11900; methylaspartate mutase epsilon subunit: FEJ81_11895.
- Propanoyl-CoA + Glyoxylate <=> L-erythro-3-Methylmalyl-CoA (R00934, EC 4.1.3.24). Catalysed by beta-methylmalyl-CoA/(S)-malyl-CoA lyase: FEJ81_11880.
- L-erythro-3-Methylmalyl-CoA <=> 2-Methylfumaryl-CoA. L-erythro-3-Methylmalyl-CoA <=> 2-Methylfumaryl-CoA + H2O (R05076, EC 4.2.1.148). Catalysed by 2-methylfumaryl-CoA hydratase: FEJ81_11885.
- Itaconate <=> Itaconyl-CoA. ATP + Itaconate + CoA <=> ADP + Orthophosphate + Itaconyl-CoA (R02404, EC 6.2.1.5). Catalysed by succinyl-CoA synthetase alpha subunit: sucD (FEJ81_07960); succinyl-CoA synthetase beta subunit: sucC (FEJ81_07955).
- (3S)-Citramalyl-CoA <=> Itaconyl-CoA. (3S)-Citramalyl-CoA <=> Itaconyl-CoA + H2O (R02491, EC 4.2.1.56). Catalysed by itaconyl-CoA hydratase: FEJ81_07125.
- L-threo-3-Methylaspartate => Mesaconate. L-threo-3-Methylaspartate <=> Mesaconate + Ammonia (R03696, EC 4.3.1.2). Catalysed by methylaspartate ammonia-lyase: FEJ81_11890.

Modules complete in this genome:
- Isoleucine biosynthesis, pyruvate => 2-oxobutanoate (M00535)
